EMBL GEMs Nocardioides psychrotolerans CGMCC 1 11156: Fatty acid activation
Organism: Nocardioides psychrotolerans CGMCC 1 11156
3 reactions and 6 genes.
The model file names no subsystems; reactions are grouped by the subsystem or pathway that their identifiers have in BiGG, VMH, KEGG or MetaCyc, so a group may be only a fragment of its pathway.

- ATP + CoA + Hexadecanoate (n-C16:0) -> AMP + Palmitoyl-CoA (n-C16:0CoA) + Diphosphate in the cytosol. Fatty acid  CoA ligase  hexadecanoate (EC 6.2.1.3), encoded by WP_091109769.1 or WP_091110579.1 or WP_091112743.1 or WP_091113795.1 or WP_091116588.1 or WP_091116993.1.
- ATP + CoA + Hexadecenoate (n-C16:1) -> AMP + Hexadecenoyl-CoA (n-C16:1CoA) + Diphosphate in the cytosol. Fatty acid  CoA ligase  hexadecenoate, encoded by WP_091109769.1 or WP_091113795.1 or WP_091116588.1 or WP_091116993.1.
- ATP + CoA + Octadecenoate (n-C18:1) -> AMP + Octadecenoyl-CoA (n-C18:1CoA) + Diphosphate in the cytosol. Fatty acid  CoA ligase  octadecenoate, encoded by WP_091109769.1 or WP_091113795.1 or WP_091116588.1 or WP_091116993.1.

Genes: WP_091109769.1, WP_091110579.1, WP_091112743.1, WP_091113795.1, WP_091116588.1, WP_091116993.1